EMBL GEMs Leifsonia aquatica ATCC 14665: Methionine Metabolism
Organism: Leifsonia aquatica ATCC 14665
16 reactions and 15 genes.
The model file names no subsystems; reactions are grouped by the subsystem or pathway that their identifiers have in BiGG, VMH, KEGG or MetaCyc, so a group may be only a fragment of its pathway.

- Acetyl-CoA + L-Homoserine <-> Coenzyme A + O Acetyl L homoserine in the cytosol. Homoserine O trans acetylase (EC 2.3.1.31), encoded by WP_021759902.1 or WP_021764935.1.
- Hydrogen sulfide + O Acetyl L homoserine -> Acetate + H+ + L-Homocysteine in the cytosol. O acetylhomoserine  thiol  lyase (EC 2.5.1.49), encoded by WP_021759902.1 or WP_021765061.1.
- S-Adenosyl-L-homocysteine + H2O <-> Adenosine + L-Homocysteine in the cytosol. Adenosylhomocysteinase (EC 3.3.1.1), encoded by WP_081704026.1.
- L-Homocysteine + L-Serine -> L-Cystathionine + H2O in the cytosol. Cystathionine beta synthase (EC 4.2.1.22), encoded by WP_021762681.1.
- L-Cystathionine + H2O -> L-Homocysteine + Ammonium + Pyruvate in the cytosol. Cystathionine b-lyase (EC 4.4.1.8), encoded by WP_021762469.1 or WP_021764362.1 or WP_021764503.1.
- S-Adenosyl-L-methionine + L-Homocysteine -> S-Adenosyl-L-homocysteine + H+ + L-Methionine in the cytosol. Homocysteine S-methyltransferase (EC 2.1.1.10), encoded by WP_021760113.1.
- S-Adenosyl-L-methionine + Cytosine <-> S-Adenosyl-L-homocysteine + H+ + 5-Methylcytosine in the cytosol. Cytosine 5 methyltransferase (EC 2.1.1.37), no gene assigned.
- ATP + H2O + L-Methionine -> S-Adenosyl-L-methionine + Phosphate + Diphosphate in the cytosol. Methionine adenosyltransferase (EC 2.5.1.6), encoded by WP_021762957.1.
- Hydrogen peroxide + L-Methionine -> H2O + L-Methionine Sulfoxide in the cytosol. Methionine oxidation (spontaneous), spontaneous (no gene).
- L-Methionine Sulfoxide + Reduced thioredoxin -> H2O + L-Methionine + Oxidized thioredoxin in the cytosol. L-methionine-S-oxide reductase (EC 1.8.4.14), encoded by WP_021758315.1 or WP_021763373.1.
- Hydrogen peroxide + L-Methionine -> H2O + L-methionine-R-sulfoxide in the cytosol. Methionine oxidation 2 (spontaneous), spontaneous (no gene).
- L-methionine-R-sulfoxide + Reduced thioredoxin -> H2O + L-Methionine + Oxidized thioredoxin in the cytosol. L-methionine-R-sulfoxide reductase (EC 1.8.4.14), encoded by WP_021758315.1 or WP_039921598.1 or (WP_021761078.1 and WP_039921598.1) or (WP_021763557.1 and WP_039921598.1).
- 5-Methyltetrahydrofolate + L-Homocysteine -> L-Methionine + 5,6,7,8-Tetrahydrofolate in the cytosol. METS (EC 2.1.1.13), no gene assigned.
- L-Homoserine + Succinyl-CoA -> Coenzyme A + O-Succinyl-L-homoserine in the cytosol. Homoserine O-succinyltransferase (EC 2.3.1.46), no gene assigned.
- L-Cysteine + O-Succinyl-L-homoserine -> L-Cystathionine + H+ + Succinate in the cytosol. O-succinylhomoserine lyase (L-cysteine) (EC 2.5.1.48), encoded by WP_021759902.1.
- Hydrogen sulfide + O-Succinyl-L-homoserine -> H+ + L-Homocysteine + Succinate in the cytosol. O-succinylhomoserine lyase (H2S) (EC 2.5.1.48), encoded by WP_021759902.1.

Genes: WP_081704026.1, WP_021759902.1, WP_021765061.1, WP_021762469.1, WP_021764362.1, WP_021764503.1, WP_021762681.1, WP_021760113.1, WP_021764935.1, WP_021762957.1, WP_021758315.1, WP_021763373.1, WP_039921598.1, WP_021761078.1, WP_021763557.1